Organism: Fragaria vesca
Source: MapMan bin assignment (PLAZA 5.0)

Genes assigned to this bin (1):
- FvH4_c6g00040

MapMan bin: Protein modification > phosphorylation > protein kinase (WEE)
Identifier: 18.4.19
Parent bin: Protein modification > phosphorylation
